Pathway: Taurine and hypotaurine metabolism - Bacillus velezensis YAU B9601-Y2
KEGG pathway bqy00430
Organism: Bacillus velezensis YAU B9601-Y2 (Prokaryotes > Bacteria > Bacilli > Bacillus)
Genes are placed on KEGG's reference pathway by orthology. The organism may not use every step.
Class: Metabolism > Metabolism of other amino acids

## Phosphate acetyltransferase-acetate kinase pathway, acetyl-CoA => acetate (module M00579, complete in this genome)
Step 1: Acetyl-CoA <=> Acetyl phosphate. Acetyl-CoA + Orthophosphate <=> CoA + Acetyl phosphate (R00230, EC 2.3.1.8). Catalysed by phosphate acetyltransferase: pta (MUS_4144).
Step 2: Acetyl phosphate <=> Acetate. ATP + Acetate <=> ADP + Acetyl phosphate (R00315, EC 2.7.2.1). Catalysed by acetate kinase: ackA (MUS_3217).

## Further reactions
L-Glutamate => 2-Oxoglutarate. L-Glutamate + NAD+ + H2O <=> 2-Oxoglutarate + Ammonia + NADH + H+ (R00243, EC 1.4.1.2). Catalysed by glutamate dehydrogenase: gudB (MUS_2547), rocG (MUS_4160).
Taurine => 5-L-Glutamyl-taurine. (5-L-Glutamyl)-peptide + Taurine <=> Peptide + 5-L-Glutamyl-taurine (R01687, EC 2.3.2.2). Catalysed by gamma-glutamyltranspeptidase / glutathione hydrolase: ggt (MUS_2216), ywrD (MUS_3967).
Taurine + Pyruvate <=> Sulfoacetaldehyde + L-Alanine (R05652, EC 2.6.1.77). Catalysed by taurine-pyruvate aminotransferase: yhxA (MUS_0963).
L-Alanine <=> Pyruvate. L-Alanine + NAD+ + H2O <=> Pyruvate + Ammonia + NADH + H+ (R00396, EC 1.4.1.1). Catalysed by alanine dehydrogenase: ald (MUS_3485).

## Compounds on the reference map, across all species
Pyruvate; Acetyl-CoA; L-Glutamate; 2-Oxoglutarate; Acetate; L-Alanine; Acetaldehyde; Sulfite; L-Cysteine; Acetyl phosphate; Taurine; L-Cysteate; Hypotaurine; Sulfoacetaldehyde; 3-Sulfino-L-alanine; Cysteamine; Taurocyamine; N-Phosphotaurocyamine; Taurocholate; 2-Hydroxyethanesulfonate; 5-L-Glutamyl-taurine; Aminoacetaldehyde; Sulfoacetate; Sulfoacetyl-CoA

## Modules complete in this genome
Phosphate acetyltransferase-acetate kinase pathway, acetyl-CoA => acetate (M00579)

## Related pathways
Cysteine and methionine metabolism; Cyanoamino acid metabolism; Glutathione metabolism; Pyruvate metabolism; Sulfur metabolism
